L-kynurenine degradation in Bordetella petrii DSM 12804

Class: Amino-acid degradation. Proteins placed by automatic annotation (unreviewed entries).

Sub-pathway: L-alanine and anthranilate from L-kynurenine
Step 1 of 1: kynureninase (EC 3.7.1.3). Genes: kynU (Bpet4463, A9IDE5)
  3-hydroxy-L-kynurenine + H2O = 3-hydroxyanthranilate + L-alanine + H(+) [RHEA:25143]
  L-kynurenine + H2O = anthranilate + L-alanine + H(+) [RHEA:16813]
